A KEGG organism pathway
Organism: Pseudoblastomonas marina (Prokaryotes > Bacteria > Alphaproteobacteria > Pseudoblastomonas)
The steps and any description are KEGG's general ones. This genome's genes are matched to them by orthology.

[Reaction sequence 1]
1. D-Glucose 1-phosphate => dTDP-glucose. dTTP + D-Glucose 1-phosphate <=> Diphosphate + dTDP-glucose (R02328, EC 2.7.7.24). Catalysed by glucose-1-phosphate thymidylyltransferase: rfbA (T8S45_11345).
2. dTDP-glucose => dTDP-4-oxo-6-deoxy-D-glucose. dTDP-glucose <=> dTDP-4-oxo-6-deoxy-D-glucose + H2O (R06513, EC 4.2.1.46). Catalysed by dTDP-glucose 4,6-dehydratase: rfbB (T8S45_11355).
3. dTDP-4-oxo-6-deoxy-D-glucose <=> dTDP-4-dehydro-beta-L-rhamnose (R06514, EC 5.1.3.13). Catalysed by dTDP-4-dehydrorhamnose 3,5-epimerase: rfbC (T8S45_11350).
4. dTDP-4-dehydro-beta-L-rhamnose => dTDP-L-rhamnose. dTDP-L-rhamnose + NADP+ <=> dTDP-4-dehydro-beta-L-rhamnose + NADPH + H+ (R02777, EC 1.1.1.133). Catalysed by dTDP-4-dehydrorhamnose reductase: rfbD (T8S45_11360).

[Further reactions]
dTDP-6-deoxy-beta-L-talose <=> dTDP-L-rhamnose (R10279, EC 5.1.3.25). Catalysed by dTDP-L-rhamnose 4-epimerase: T8S45_11525.

[Compounds on the reference map, across all species]
D-Glucose 1-phosphate; dTDP-4-dehydro-beta-L-rhamnose; dTDP-glucose; dTDP-6-deoxy-beta-L-talose; dTDP-L-rhamnose; dTDP-4-amino-4,6-dideoxy-D-glucose; dTDP-D-glucuronate; dTDP-3,4-dioxo-2,6-dideoxy-D-glucose; dTDP-D-fucose; dTDP-4-dimethylamino-4,6-dideoxy-5-C-methyl-D-allose; dTDP-4-oxo-5-C-methyl-L-rhamnose; dTDP-4-amino-4,6-dideoxy-5-C-methyl-D-allose; dTDP-4-oxo-6-deoxy-D-glucose; dTDP-3-oxo-6-deoxy-D-glucose; dTDP-3-oxo-4,6-dideoxy-D-glucose; dTDP-3-amino-3,4,6-trideoxy-D-glucose; dTDP-D-desosamine; dTDP-6-deoxy-D-allose; dTDP-3-methyl-4-oxo-2,6-dideoxy-L-allose; dTDP-L-mycarose; Maltol; dTDP-L-megosamine; dTDP-L-olivose; dTDP-L-oleandrose; dTDP-4-oxo-2,6-dideoxy-D-glucose; dTDP-3-amino-3,6-dideoxy-D-glucose; dTDP-4-oxo-6-deoxy-D-allose; dTDP-4-oxo-2,6-dideoxy-L-mannose; dTDP-4-oxo-2,6-dideoxy-D-allose; dTDP-D-mycaminose; dTDP-3-amino-2,3,6-trideoxy-4-keto-D-glucose; dTDP-5-dimethyl-L-lyxose; dTDP-3-oxo-2,6-dideoxy-D-glucose; dTDP-2,6-dideoxy-D-kanosamine; dTDP-D-angolosamine; dTDP-4-oxo-2,3,6-trideoxy-D-glucose; dTDP-4-amino-2,3,4,6-tetradeoxy-D-glucose; dTDP-D-forosamine; dTDP-3-methyl-4-oxo-2,6-dideoxy-D-glucose; dTDP-3-amino-3,6-dideoxy-alpha-D-galactopyranose; dTDP-3-dimethylamino-3,6-dideoxy-alpha-D-galactopyranose; dTDP-3-dehydro-6-deoxy-alpha-D-galactopyranose; dTDP-3-acetamido-3,6-dideoxy-alpha-D-galactopyranose; dTDP-alpha-D-fucofuranose; dTDP-3-O-methyl-4-oxo-2,6-dideoxy-L-mannose; dTDP-3-N,N-dimethylamino-2,3,6-trideoxy-4-keto-D-glucose; dTDP-3-N,N-dimethylamino-4-oxo-2,3,6-trideoxy-L-allose; dTDP-4-hydroxyamino-4,6-dideoxy-alpha-D-glucose; dTDP-4-deoxy-4-thio-alpha-D-digitoxose; dTDP-3-O-methyl-beta-L-rhamnose; dTDP-4-oxo-alpha-D-xylose; dTDP-4-oxo-2-deoxy-alpha-D-pentos-2-ene; dTDP-4-oxo-2-deoxy-beta-L-xylose; dTDP-4-amino-2,4-dideoxy-beta-L-xylose; dTDP-4-methylamino-2,4-dideoxy-beta-L-xylose; dTDP-4-ethylamino-3-O-methyl-2,4-dideoxy-L-threo-pentopyranose; dTDP-3-methyl-4-oxo-alpha-D-ribopyranose; dTDP-madurosamine

This pathway is Polyketide sugar unit biosynthesis - Pseudoblastomonas marina.
KEGG pathway bmaa00523
Class: Metabolism > Metabolism of terpenoids and polyketides

[Modules complete in this genome]
dTDP-L-Rha biosynthesis, Glc-1P => dTDP-L-Rha (M00793)

[Related pathways]
Amino sugar and nucleotide sugar metabolism; Streptomycin biosynthesis
